Organism: Aspergillus indologenus CBS 114.80. Proteins placed by automatic annotation (unreviewed entries).

Sub-pathway: L-ornithine and urea from L-arginine
Step 1 of 1: arginase (EC 3.5.3.1). Genes: BP00DRAFT_424458 (A0A2V5IFY9)
  L-arginine + H2O = urea + L-ornithine [RHEA:20569]

Pathway: urea cycle (nitrogen metabolism) in Aspergillus indologenus CBS 114.80.
